# Arginine biosynthesis - Diaphorina citri (Asian citrus psyllid)
KEGG pathway dci00220
Organism: Diaphorina citri (Asian citrus psyllid) (Eukaryotes > Animals > Insects > other Insecta)
Genes are placed on KEGG's reference pathway by orthology. The organism may not use every step.
Class: Metabolism > Amino acid metabolism

Reactions
* N-(L-Arginino)succinate => L-Arginine + Fumarate. N-(L-Arginino)succinate <=> Fumarate + L-Arginine (R01086, EC 4.3.2.1). Catalysed by argininosuccinate lyase: 103505009, 103517607, 103524033.
* N-Acetylornithine => L-Ornithine. N-Acetylornithine + H2O <=> Acetate + L-Ornithine (R00669, EC 3.5.1.14). Catalysed by aminoacylase: 103513711.
* L-Glutamate <=> Ammonia. L-Glutamate + NAD+ + H2O <=> 2-Oxoglutarate + Ammonia + NADH + H+ (R00243, EC 1.4.1.3). Catalysed by glutamate dehydrogenase (NAD(P)+): 103512300, 103517081, 103518081.
* L-Glutamate <=> Ammonia. L-Glutamate + NADP+ + H2O <=> 2-Oxoglutarate + Ammonia + NADPH + H+ (R00248, EC 1.4.1.3). Catalysed by glutamate dehydrogenase (NAD(P)+): 103512300, 103517081, 103518081.
* L-Arginine <=> L-Citrulline. 2 L-Arginine + 4 Oxygen + 3 NADPH + 3 H+ <=> 2 Nitric oxide + 2 L-Citrulline + 3 NADP+ + 4 H2O (R00557, EC 1.14.13.39). Catalysed by nitric-oxide synthase, brain: 103519178.
* L-Glutamine => Ammonia. L-Glutamine + H2O <=> L-Glutamate + Ammonia (R00256, EC 3.5.1.2). Catalysed by glutaminase: GLS (103508916).
* 2-Oxoglutarate => L-Glutamate. L-Alanine + 2-Oxoglutarate <=> Pyruvate + L-Glutamate (R00258, EC 2.6.1.2). Catalysed by alanine transaminase: 103513332.
* 2-Oxoglutarate => L-Glutamate. L-Aspartate + 2-Oxoglutarate <=> Oxaloacetate + L-Glutamate (R00355, EC 2.6.1.1). Catalysed by aspartate aminotransferase, cytoplasmic: 103512360; aspartate aminotransferase, mitochondrial: Got2 (103520387), 103524202.
